A KEGG organism pathway
Organism: Rhizorhabdus dicambivorans (Prokaryotes > Bacteria > Alphaproteobacteria > Rhizorhabdus)
Projected from a reference pathway through KEGG orthologs, so not all of it need apply to this organism.

Reactions:
  Trinitrotoluene => 4-Hydroxylamino-2,6-dinitrotoluene. Trinitrotoluene + 2 NADPH + 2 H+ <=> 4-Hydroxylamino-2,6-dinitrotoluene + 2 NADP+ + H2O (R08014, EC 1.-.-.-). Catalysed by N-ethylmaleimide reductase: CMV14_00070.
  Trinitrotoluene => 4-Hydroxylamino-2,6-dinitrotoluene. Trinitrotoluene + 2 NADH + 2 H+ <=> 4-Hydroxylamino-2,6-dinitrotoluene + 2 NAD+ + H2O (R08017, EC 1.-.-.-). Catalysed by N-ethylmaleimide reductase: CMV14_00070.
  Trinitrotoluene => 2-Hydroxylamino-4,6-dinitrotoluene. Trinitrotoluene + 2 NADH + 2 H+ <=> 2-Hydroxylamino-4,6-dinitrotoluene + 2 NAD+ + H2O (R08042, EC 1.-.-.-). Catalysed by N-ethylmaleimide reductase: CMV14_00070.

This pathway is Nitrotoluene degradation - Rhizorhabdus dicambivorans.
KEGG pathway rdi00633
Class: Metabolism > Xenobiotics biodegradation and metabolism
